Pathway: Alanine, aspartate and glutamate metabolism - Haloplanus rallus
KEGG pathway hra00250
Organism: Haloplanus rallus (Prokaryotes > Archaea > Methanobacteriota > Haloplanus)
Derived from the reference map by orthology, which does not show that the pathway is active here.
Class: Metabolism > Amino acid metabolism

## Reactions
- 4-Aminobutanoate <=> Succinate semialdehyde. 4-Aminobutanoate + 2-Oxoglutarate <=> Succinate semialdehyde + L-Glutamate (R01648, EC 2.6.1.19). Catalysed by 4-aminobutyrate aminotransferase / (S)-3-amino-2-methylpropionate transaminase / 5-aminovalerate transaminase: EI982_12690.
- L-Glutamate <=> Ammonia + 2-Oxoglutarate. L-Glutamate + NAD+ + H2O <=> 2-Oxoglutarate + Ammonia + NADH + H+ (R00243, EC 1.4.1.2, 1.4.1.3). Catalysed by glutamate dehydrogenase: EI982_03650; glutamate dehydrogenase (NAD(P)+): EI982_02995, EI982_03935, EI982_13035.
- L-Glutamate <=> Ammonia + 2-Oxoglutarate. L-Glutamate + NADP+ + H2O <=> 2-Oxoglutarate + Ammonia + NADPH + H+ (R00248, EC 1.4.1.3). Catalysed by glutamate dehydrogenase (NAD(P)+): EI982_02995, EI982_03935, EI982_13035.
- L-Glutamate => L-Glutamine. ATP + L-Glutamate + Ammonia <=> ADP + Orthophosphate + L-Glutamine (R00253, EC 6.3.1.2). Catalysed by glutamine synthetase: EI982_12650, glnA (EI982_13305).
- L-Glutamine => Ammonia + L-Glutamate. L-Glutamine + H2O <=> L-Glutamate + Ammonia (R00256, EC 3.5.1.2, 6.3.5.5). Catalysed by carbamoyl-phosphate synthase large subunit: EI982_15975; carbamoyl-phosphate synthase small subunit: EI982_15145; phosphoribosylformylglycinamidine synthase subunit PurQ / glutaminase: purQ (EI982_10575).
- L-Glutamine => Carbamoyl phosphate. 2 ATP + L-Glutamine + HCO3- + H2O <=> 2 ADP + Orthophosphate + L-Glutamate + Carbamoyl phosphate (R00575, EC 6.3.5.5). Catalysed by carbamoyl-phosphate synthase large subunit: EI982_15975; carbamoyl-phosphate synthase small subunit: EI982_15145.
- L-Glutamine => D-Glucosamine 6-phosphate. L-Glutamine + D-Fructose 6-phosphate <=> L-Glutamate + D-Glucosamine 6-phosphate (R00768, EC 2.6.1.16). Catalysed by glutamine---fructose-6-phosphate transaminase (isomerizing): glmS (EI982_08590).
- L-Glutamine => 5-Phosphoribosylamine. 5-Phosphoribosylamine + Diphosphate + L-Glutamate <=> L-Glutamine + 5-Phospho-alpha-D-ribose 1-diphosphate + H2O (R01072, EC 2.4.2.14). Catalysed by amidophosphoribosyltransferase: purF (EI982_17190).
- Pyruvate => L-Alanine. L-Alanine + NAD+ + H2O <=> Pyruvate + Ammonia + NADH + H+ (R00396, EC 1.4.1.1). Catalysed by alanine dehydrogenase: EI982_09200.
- L-Alanine => Pyruvate. L-Alanine + Glyoxylate <=> Pyruvate + Glycine (R00369, EC 2.6.1.44). Catalysed by alanine-glyoxylate transaminase / serine-glyoxylate transaminase / serine-pyruvate transaminase: EI982_06955.
- L-Aspartate <=> Oxaloacetate. L-Aspartate + 2-Oxoglutarate <=> Oxaloacetate + L-Glutamate (R00355, EC 2.6.1.1). Catalysed by aspartate aminotransferase: EI982_04170, EI982_05595, EI982_08980.
- L-Aspartate <=> L-Asparagine. ATP + L-Aspartate + L-Glutamine + H2O <=> AMP + Diphosphate + L-Asparagine + L-Glutamate (R00578, EC 6.3.5.4). Catalysed by asparagine synthase (glutamine-hydrolysing): EI982_04310.
- L-Aspartate => N6-(1,2-Dicarboxyethyl)-AMP. GTP + IMP + L-Aspartate <=> GDP + Orthophosphate + N6-(1,2-Dicarboxyethyl)-AMP (R01135, EC 6.3.4.4). Catalysed by adenylosuccinate synthase: EI982_08875.
- N6-(1,2-Dicarboxyethyl)-AMP => Fumarate. N6-(1,2-Dicarboxyethyl)-AMP <=> Fumarate + AMP (R01083, EC 4.3.2.2). Catalysed by adenylosuccinate lyase: EI982_04495.
- L-Aspartate => N-Carbamoyl-L-aspartate. Carbamoyl phosphate + L-Aspartate <=> Orthophosphate + N-Carbamoyl-L-aspartate (R01397, EC 2.1.3.2). Catalysed by aspartate carbamoyltransferase catalytic subunit: pyrB (EI982_04040); aspartate carbamoyltransferase regulatory subunit: EI982_04035.
- L-Aspartate => N-(L-Arginino)succinate. ATP + L-Citrulline + L-Aspartate <=> AMP + Diphosphate + N-(L-Arginino)succinate (R01954, EC 6.3.4.5). Catalysed by argininosuccinate synthase: EI982_12730.
- N-(L-Arginino)succinate => Fumarate. N-(L-Arginino)succinate <=> Fumarate + L-Arginine (R01086, EC 4.3.2.1). Catalysed by argininosuccinate lyase: argH (EI982_04740).
